Amino acid metabolism > biosynthesis > aspartate family > aspartate-derived amino acids > methionine > S-methylmethionine cycle > homocysteine S-methyltransferase
Solanum tuberosum, MapMan bin assignment (PLAZA 5.0)

Identifier: 4.1.2.2.6.3.1
Parent bin: Amino acid metabolism > biosynthesis > aspartate family > aspartate-derived amino acids > methionine > S-methylmethionine cycle

Genes assigned to this bin (2):
- LOC102595383 (homocysteine S-methyltransferase 2-like)
- LOC102595885 (homocysteine S-methyltransferase 2)
